Methionine biosynthesis in Brevefilum fermentans

Genome GCF_900184705.1 (Chloroflexota); 5 of 10 orthologous groups present.

- ThrA, Homoserine dehydrogenase (COG0460; EC 1.1.1.3): CFX1CAM_RS10720 (WP_087863034.1, 343 aa)
  (1) L-homoserine + NAD(+) = L-aspartate 4-semialdehyde + NADH + H(+). (2) L-homoserine + NADP(+) = L-aspartate 4-semialdehyde + NADPH + H(+)
- MetC, Cystathionine gamma-synthase (COG0626; EC 2.5.1.48): CFX1CAM_RS00845 (WP_087861190.1, 410 aa)
  O-succinyl-L-homoserine + L-cysteine = L,L-cystathionine + succinate + H(+)
- MetH1, Methionine synthase I (cobalamin-dependent), methyltransferase domain (COG0646; EC 2.1.1.13): CFX1CAM_RS01410 (WP_087861296.1, 297 aa), CFX1CAM_RS08760 (WP_087862658.1, 627 aa), CFX1CAM_RS08765 (WP_087862659.1, 1174 aa)
  (6S)-5-methyl-5,6,7,8-tetrahydrofolate + L-homocysteine = (6S)-5,6,7,8-tetrahydrofolate + L-methionine
- MetH2, Methionine synthase I, cobalamin-binding domain (COG1410; EC 2.1.1.13): CFX1CAM_RS08765 (WP_087862659.1, 1174 aa)
  (6S)-5-methyl-5,6,7,8-tetrahydrofolate + L-homocysteine = (6S)-5,6,7,8-tetrahydrofolate + L-methionine
- MetK, S-adenosylmethionine synthetase (COG0192; EC 2.5.1.6): CFX1CAM_RS10765 (WP_087863047.1, 404 aa)
  L-methionine + ATP + H2O = S-adenosyl-L-methionine + phosphate + diphosphate
Not found in this genome: MetA (COG1897), MET2 (COG2021), MET17 (COG2873), MetE (COG0620), MetK2 (COG1812)
